# Lipopolysaccharide biosynthesis - Erwinia sorbitola
KEGG pathway erwi00540
Organism: Erwinia sorbitola (Prokaryotes > Bacteria > Enterobacteria > Erwinia)
Projected from a reference pathway through KEGG orthologs, so not all of it need apply to this organism.
Class: Metabolism > Glycan biosynthesis and metabolism

KDO2-lipid A biosynthesis, Raetz pathway, LpxL-LpxM type (module M00060, complete in this genome):
1. UDP-N-acetyl-alpha-D-glucosamine => UDP-3-O-(3-hydroxytetradecanoyl)-N-acetylglucosamine. (3R)-3-Hydroxytetradecanoyl-[acyl-carrier protein] + UDP-N-acetyl-alpha-D-glucosamine <=> Acyl-carrier protein + UDP-3-O-(3-hydroxytetradecanoyl)-N-acetylglucosamine (R04567, EC 2.3.1.129). Catalysed by UDP-N-acetylglucosamine acyltransferase: lpxA (GN242_17065).
2. UDP-3-O-(3-hydroxytetradecanoyl)-N-acetylglucosamine => UDP-3-O-(3-hydroxytetradecanoyl)-D-glucosamine. UDP-3-O-(3-hydroxytetradecanoyl)-N-acetylglucosamine + H2O <=> UDP-3-O-(3-hydroxytetradecanoyl)-D-glucosamine + Acetate (R04587, EC 3.5.1.108). Catalysed by UDP-3-O-[3-hydroxymyristoyl] N-acetylglucosamine deacetylase: lpxC (GN242_17590).
3. UDP-3-O-(3-hydroxytetradecanoyl)-D-glucosamine => UDP-2,3-bis(3-hydroxytetradecanoyl)glucosamine. UDP-3-O-(3-hydroxytetradecanoyl)-D-glucosamine + (3R)-3-Hydroxytetradecanoyl-[acyl-carrier protein] <=> UDP-2,3-bis(3-hydroxytetradecanoyl)glucosamine + Acyl-carrier protein (R04550, EC 2.3.1.191). Catalysed by UDP-3-O-[3-hydroxymyristoyl] glucosamine N-acyltransferase: lpxD (GN242_17075).
4. UDP-2,3-bis(3-hydroxytetradecanoyl)glucosamine => Lipid X. UDP-2,3-bis(3-hydroxytetradecanoyl)glucosamine + H2O <=> UMP + Lipid X (R04549, EC 3.6.1.54). Catalysed by UDP-2,3-diacylglucosamine hydrolase: lpxH (GN242_15750).
5. UDP-2,3-bis(3-hydroxytetradecanoyl)glucosamine + Lipid X => Lipid A disaccharide. UDP-2,3-bis(3-hydroxytetradecanoyl)glucosamine + Lipid X <=> UDP + Lipid A disaccharide (R04606, EC 2.4.1.182). Catalysed by lipid-A-disaccharide synthase: lpxB (GN242_17060).
6. Lipid A disaccharide => 2,3,2'3'-Tetrakis(3-hydroxytetradecanoyl)-D-glucosaminyl-1,6-beta-D-glucosamine 1,4'-bisphosphate. ATP + Lipid A disaccharide <=> ADP + 2,3,2'3'-Tetrakis(3-hydroxytetradecanoyl)-D-glucosaminyl-1,6-beta-D-glucosamine 1,4'-bisphosphate (R04657, EC 2.7.1.130). Catalysed by tetraacyldisaccharide 4'-kinase: lpxK (GN242_13570).
7. 2,3,2'3'-Tetrakis(3-hydroxytetradecanoyl)-D-glucosaminyl-1,6-beta-D-glucosamine 1,4'-bisphosphate => 3-Deoxy-D-manno-octulosonyl-lipid IV(A). 2,3,2'3'-Tetrakis(3-hydroxytetradecanoyl)-D-glucosaminyl-1,6-beta-D-glucosamine 1,4'-bisphosphate + CMP-3-deoxy-D-manno-octulosonate <=> 3-Deoxy-D-manno-octulosonyl-lipid IV(A) + CMP (R04658, EC 2.4.99.12). Catalysed by 3-deoxy-D-manno-octulosonic-acid transferase: GN242_20710.
8. 3-Deoxy-D-manno-octulosonyl-lipid IV(A) => KDO2-lipid IVA. 3-Deoxy-D-manno-octulosonyl-lipid IV(A) + CMP-3-deoxy-D-manno-octulosonate <=> KDO2-lipid IVA + CMP (R05074, EC 2.4.99.13). Catalysed by 3-deoxy-D-manno-octulosonic-acid transferase: GN242_20710.
9. KDO2-lipid IVA => Lauroyl-KDO2-lipid IV(A). Dodecanoyl-[acyl-carrier protein] + KDO2-lipid IVA <=> Lauroyl-KDO2-lipid IV(A) + Acyl-carrier protein (R05146, EC 2.3.1.241). Catalysed by Kdo2-lipid IVA lauroyltransferase/acyltransferase: lpxL (GN242_12810).
10. Lauroyl-KDO2-lipid IV(A) => KDO2-lipid A. Tetradecanoyl-[acp] + Lauroyl-KDO2-lipid IV(A) <=> KDO2-lipid A + Acyl-carrier protein (R05075, EC 2.3.1.243). Catalysed by lauroyl-Kdo2-lipid IVA myristoyltransferase: lpxM (GN242_11415).

Further reactions:
1-Dephospho-KDO2-lipid A => 1-PEtN-KDO2-lipid A. Phosphatidylethanolamine + 1-Dephospho-KDO2-lipid A <=> Diacylglycerol + 1-PEtN-KDO2-lipid A (R12202, EC 2.7.8.43). Catalysed by lipid A ethanolaminephosphotransferase: eptA (GN242_09260).
Undecaprenyl phosphate alpha-L-Ara4N + 2,3,2'3'-Tetrakis(3-hydroxytetradecanoyl)-D-glucosaminyl-1,6-beta-D-glucosamine 1,4'-bisphosphate => Lipid IIA. Undecaprenyl phosphate alpha-L-Ara4N + 2,3,2'3'-Tetrakis(3-hydroxytetradecanoyl)-D-glucosaminyl-1,6-beta-D-glucosamine 1,4'-bisphosphate <=> Lipid IIA + di-trans,poly-cis-Undecaprenyl phosphate (R09773, EC 2.4.2.43). Catalysed by 4-amino-4-deoxy-L-arabinose transferase: arnT (GN242_15070).
Lipid IIA => Lipid IIB. Palmitoylphosphatidylcholine + Lipid IIA <=> 2-Acyl-sn-glycero-3-phosphocholine + Lipid IIB (R12206, EC 2.3.1.251). Catalysed by lipid IVA palmitoyltransferase: pagP (GN242_14975).
2,3,2'3'-Tetrakis(3-hydroxytetradecanoyl)-D-glucosaminyl-1,6-beta-D-glucosamine 1,4'-bisphosphate => Lipid IVB. Palmitoylphosphatidylcholine + 2,3,2'3'-Tetrakis(3-hydroxytetradecanoyl)-D-glucosaminyl-1,6-beta-D-glucosamine 1,4'-bisphosphate <=> 2-Acyl-sn-glycero-3-phosphocholine + Lipid IVB (R12187, EC 2.3.1.251). Catalysed by lipid IVA palmitoyltransferase: pagP.
Undecaprenyl phosphate alpha-L-Ara4N + Lipid IVB => Lipid IIB. Undecaprenyl phosphate alpha-L-Ara4N + Lipid IVB <=> Lipid IIB + di-trans,poly-cis-Undecaprenyl phosphate (R12207, EC 2.4.2.43). Catalysed by 4-amino-4-deoxy-L-arabinose transferase: arnT.
Deacyl-lipid IVA => Deacyl-lipid IVB. Palmitoylphosphatidylcholine + Deacyl-lipid IVA <=> 2-Acyl-sn-glycero-3-phosphocholine + Deacyl-lipid IVB (R12200, EC 2.3.1.251). Catalysed by lipid IVA palmitoyltransferase: pagP.
KDO2-lipid IVA => (9Z)-Hexadec-9-enoyl-KDO2-lipid IV(A). Hexadecenoyl-[acyl-carrier protein] + KDO2-lipid IVA <=> (9Z)-Hexadec-9-enoyl-KDO2-lipid IV(A) + Acyl-carrier protein (R10906, EC 2.3.1.242). Catalysed by KDO2-lipid IV(A) palmitoleoyltransferase: lpxP (GN242_02040).
(9Z)-Hexadec-9-enoyl-KDO2-lipid IV(A) => Palmitoleoyl-myristoyl-KDO2-lipid A. Tetradecanoyl-[acp] + (9Z)-Hexadec-9-enoyl-KDO2-lipid IV(A) <=> Palmitoleoyl-myristoyl-KDO2-lipid A + Acyl-carrier protein (R12197, EC 2.3.1.243). Catalysed by lauroyl-Kdo2-lipid IVA myristoyltransferase: lpxM.
Undecaprenyl phosphate alpha-L-Ara4N + KDO2-lipid A => alpha-Kdo-(2->4)-alpha-Kdo-(2->6)-[4-P-L-Ara4N]-lipid A. KDO2-lipid A + Undecaprenyl phosphate alpha-L-Ara4N <=> alpha-Kdo-(2->4)-alpha-Kdo-(2->6)-[4-P-L-Ara4N]-lipid A + di-trans,poly-cis-Undecaprenyl phosphate (R09781, EC 2.4.2.43). Catalysed by 4-amino-4-deoxy-L-arabinose transferase: arnT.
KDO2-lipid A => KDO2-lipid A 1-diphosphate. di-trans,poly-cis-Undecaprenyl diphosphate + KDO2-lipid A <=> di-trans,poly-cis-Undecaprenyl phosphate + KDO2-lipid A 1-diphosphate (R11186, EC 2.7.4.29). Catalysed by Kdo2-lipid A phosphotransferase: GN242_06770.
KDO2-lipid A => PEtN-KDO2-lipid A. Phosphatidylethanolamine + KDO2-lipid A <=> 1,2-Diacyl-sn-glycerol + PEtN-KDO2-lipid A (R11204, EC 2.7.8.42). Catalysed by KDO II ethanolaminephosphotransferase: eptB (GN242_00420).
KDO2-lipid A => KDO2-lipid A 1-(2-aminoethyl diphosphate). Phosphatidylethanolamine + KDO2-lipid A <=> Diacylglycerol + KDO2-lipid A 1-(2-aminoethyl diphosphate) (R11555, EC 2.7.8.43). Catalysed by lipid A ethanolaminephosphotransferase: eptA.
KDO2-lipid A 1-(2-aminoethyl diphosphate) => KDO2-lipid A 1,4'-bis(2-aminoethyl diphosphate). Phosphatidylethanolamine + KDO2-lipid A 1-(2-aminoethyl diphosphate) <=> Diacylglycerol + KDO2-lipid A 1,4'-bis(2-aminoethyl diphosphate) (R11557, EC 2.7.8.43). Catalysed by lipid A ethanolaminephosphotransferase: eptA.
KDO2-lipid A => C16-KDO2-lipid A. Palmitoylphosphatidylcholine + KDO2-lipid A <=> 2-Acyl-sn-glycero-3-phosphocholine + C16-KDO2-lipid A (R12211, EC 2.3.1.251). Catalysed by lipid IVA palmitoyltransferase: pagP.
Octadecanoyl-[acyl-carrier protein] + H. pylori KDO2-lipid IVA <=> Stearoyl-KDO2-lipid IVA + Acyl-carrier protein (R12193, EC 2.3.1.-). Catalysed by Kdo2-lipid IVA lauroyltransferase/acyltransferase: lpxL.
3-Deoxy-D-manno-octulosonyl-lipid IV(A) + CMP-3-deoxy-D-manno-octulosonate <=> Di[3-deoxy-D-manno-octulosonyl]-lipid IV(A) + CMP (R06285, EC 2.4.99.13). Catalysed by 3-deoxy-D-manno-octulosonic-acid transferase: GN242_20710.

Other genes on the map:
rfaC (GN242_20655): lipopolysaccharide heptosyltransferase RfaC [K02841; EC 2.4.99.23]
rfaF (GN242_20650): ADP-heptose--LPS heptosyltransferase RfaF [K02843; EC 2.4.99.24]
rfaQ (GN242_20685): putative lipopolysaccharide heptosyltransferase III [K02849; EC 2.4.99.25]
GN242_20705: glycosyltransferase [K19354; EC 2.4.1.-]
GN242_20690: glycosyltransferase [K02844; EC 2.4.1.-]
GN242_20665: O-antigen ligase family protein [K02847; EC 2.4.99.26]

Modules complete in this genome:
KDO2-lipid A biosynthesis, Raetz pathway, LpxL-LpxM type (M00060)
